Pathway: Carbapenem biosynthesis - Pseudomonas yamanorum
KEGG pathway pym00332
Organism: Pseudomonas yamanorum (Prokaryotes > Bacteria > other Gammaproteobacteria > Pseudomonas)
Projected from a reference pathway through KEGG orthologs, so not all of it need apply to this organism.
Class: Metabolism > Biosynthesis of other secondary metabolites

Carbapenems are broad-spectrum beta-lactam antibiotics, which are often considered as the antibiotics of last resort. A naturally occurring carbapenem, thienamycin, was first discovered in Streptomyces cattleya. This diagram shows how a simple carbapenem, carbapenem-3-carboxylate, is synthesized from malonyl-CoA and pyrroline-5-carboxylate. For structurally complex carbapenems, such as thienamycin, olivanic acid, epi-thienamycin and carbapenems of the OA-6129 group, uncertainty remains about the mechanism and timing for the inversion of the C-5 carbapenam bridgehead, the desaturation of the C-2/C-3 bond and the attachment of the C-2 and C-6 side chains.

[Reactions]
  L-Glutamate => L-Glutamyl 5-phosphate. ATP + L-Glutamate <=> ADP + L-Glutamyl 5-phosphate (R00239, EC 2.7.2.11). Catalysed by glutamate 5-kinase: AK972_0613.
  L-Glutamyl 5-phosphate => L-Glutamate 5-semialdehyde. L-Glutamate 5-semialdehyde + Orthophosphate + NADP+ <=> L-Glutamyl 5-phosphate + NADPH + H+ (R03313, EC 1.2.1.41). Catalysed by glutamate-5-semialdehyde dehydrogenase: AK972_0499.

[Compounds on the reference map, across all species]
CoA; L-Glutamate; Malonyl-CoA; L-Cysteine; L-Proline; Pantetheine; Pantetheine 4'-phosphate; L-Glutamate 5-semialdehyde; L-Glutamyl 5-phosphate; (S)-1-Pyrroline-5-carboxylate; Thienamycin; (5R)-Carbapen-2-em-3-carboxylate; Epithienamycin E; (2S,5S)-trans-Carboxymethylproline; (3S,5S)-Carbapenam-3-carboxylic acid; 8-Dehydroxythienamycin; Northienamycin; OA-6129 B1; OA-6129 B2; N-Acetylthienamycin; Epithienamycin F; OA-6129 A; OA-6129 C; MM 4550; Deacetylepithienamycin F; C20817; C20818; C20819; 2,3-Dihydrothienamycin; C20821; C20822; C20823

[Related pathways]
  Arginine and proline metabolism
